Selenium micronutrient network (part 1 of 2)
Organism: Canis familiaris. WikiPathways WP15.
This pathway was inferred from Homo sapiens pathway WP15.gpml (WP15_r142179) with a 88.0% conversion rate.
Classified as: classic metabolic pathway; selenoamino acid metabolic pathway

The selenium-centred micronutrient biological network. The most relevant biochemical processes related to selenium in the context of metabolism, oxidation and inflammation are represented. Also, the compartmental separation (intracellular vs. plasma) is presented, identifying the selenium centred plasma metabolome. A selenoprotein database exists at:  http://www.selenodb.org.

Proteins on this pathway have targeted assays available via the CPTAC Assay Portal

Steps of the pathway (the order is not curated; it follows the arrows of the diagram):
1. Selenium is required for Selenide
2. Selenium is linked to Selenium (From intracellular part to the plasma)
3. Selenide -> Selenophosphate (catalysed by SEPHS2)
4. Selenophosphate is required for Selenocysteine
5. Selenocysteine is required for SELENOO
6. Selenocysteine is required for SelV (SELENOV)
7. Selenocysteine is required for SELENOI
8. Selenocysteine is required for (TXNRD1, TXNRD2, TXNRD3)
9. Selenocysteine is required for SELENOM
10. Selenocysteine is required for SEPHS2
11. Selenocysteine is required for SelN (SELENON)
12. Selenocysteine is required for DIO2
13. Selenocysteine is required for SELENOP
14. Selenocysteine is required for SELENOT
15. Selenocysteine is required for DIO1
16. Selenocysteine is required for SelH
17. Selenocysteine is required for DIO3
18. Selenocysteine is required for Sep15 (LOC119881455)
19. Selenocysteine is required for SELENOK
20. Selenocysteine is required for SelW
21. Selenocysteine is required for (GPX4, GPX3, GPX6, GPX2, GPX1) (Requirement-Se incorporation in selenoproteins)
22. Selenocysteine is required for SELENOS
23. Selenocysteine is required for MSRB1
24. SELENOM -> ROS (dashed line; Negative effect)
25. ROS -> (H₂O₂, O₃, HOCl, O₂-radical (aka Hyperoxid or superoxide)) (dashed line; is composed of)
26. ROS stimulates RELA:NFKB1:NFKB2 complex
27. ROS -> INS (dashed line; Negative effect)
28. RELA:NFKB1:NFKB2 complex is required for SELENOS
29. RELA:NFKB1:NFKB2 complex is required for PTGS2
30. RELA:NFKB1:NFKB2 complex is required for TNF
31. RELA:NFKB1:NFKB2 complex is required for IL1B
32. RELA:NFKB1:NFKB2 complex is required for IL6
33. RELA:NFKB1:NFKB2 complex is required for IFNG
34. RELA:NFKB1:NFKB2 complex is required for CCL2
35. RELA:NFKB1:NFKB2 complex is required for ICAM1
36. SELENOS -> ROS (dashed line; Negative effect)
37. TNF -| DIO2
38. TNF stimulates GPX4
39. TNF stimulates SELENOS
40. TNF -| INSR
41. TNF stimulates CCL2
42. TNF stimulates ICAM1
43. TNF is linked to TNF (From intracellular part to the plasma)
44. GPX4 -| ALOX5 (this step inhibits RELA:NFKB1:NFKB2 complex; this step inhibits PTGS2; this step inhibits ALOX15B; inhibition through the reduction of lipid hydroperoxides essential for the activation of 5-lipoxygenase)
45. CCL2 stimulates ROS
46. CCL2 is linked to CCL2 (From intracellular part to the plasma)
47. IL1B -| SELENOP
48. IL1B stimulates GPX4
49. IL1B stimulates SELENOS
50. IL1B is linked to IL1B (From intracellular part to the plasma)
51. SELENOP -> ROS (dashed line; Negative effect)
52. SELENOP is linked to SELENOP (From intracellular part to the plasma)
53. IL6 -| DIO2
54. IL6 stimulates CRP
55. IL6 stimulates Fibrinogen
56. IL6 is linked to IL6 (From intracellular part to the plasma)
57. CRP stimulates ICAM1
58. Fibrinogen is linked to Fibrinogen (From intracellular part to the plasma)
59. IFNG -| DIO2 (this step inhibits SELENOP)
60. IFNG stimulates ICAM1
61. IFNG is linked to IFNG (From intracellular part to the plasma)
62. IFNG stimulates SELENOP
63. INS -| VLDL
64. VLDL is linked to VLDL (From intracellular part to the plasma)
65. Glucose binds HBA1
66. Glucose stimulates INS
67. Glucose binds HBB
68. Glucose binds ALB
69. HBA1 => HbA1c
70. HbA1c is linked to HbA1c (From intracellular part to the plasma)
71. HBB => HbA1c
72. ALB -> Fructosamine
73. ALB is linked to ALB (From intracellular part to the plasma)
74. Fructosamine is linked to Fructosamine (From intracellular part to the plasma)
75. SelN (SELENON) -> ROS (dashed line; Negative effect)
76. SELENOT -> ROS (dashed line; Negative effect)
77. SelH -> ROS (dashed line; Negative effect)
78. SELENOK -> ROS (dashed line; Negative effect)
79. SelW -> ROS (dashed line; Negative effect)
80. Arachidonic acid -> 15-HETE (catalysed by ALOX15B)
81. Arachidonic acid -> 5-HPETE (catalysed by ALOX5; stimulated by Calcium)
82. Arachidonic acid -> PGG2 (catalysed by PTGS2, PTGS1)
83. Arachidonic acid => F2-Isoprostane (stimulated by ROS; nonenzymatic free radical-"catalyzed reaction)
84. Arachidonic acid is linked to Arachidonic acid (From intracellular part to the plasma)
85. 15-HETE -> 5,6-Epoxytetraene (catalysed by ALOX5)
86. 15-HETE is linked to 15-HETE (From intracellular part to the plasma)
87. 5,6-Epoxytetraene => Lipoxin A4
88. 5,6-Epoxytetraene => Lipoxin B4
89. Lipoxin A4 is linked to Lipoxin A4 (From intracellular part to the plasma)
90. Lipoxin B4 is linked to Lipoxin B4 (From intracellular part to the plasma)
91. 5-HPETE => Leukotriene A4 (catalysed by ALOX5; stimulated by Calcium)
92. 5-HPETE -> 5-HETE (catalysed by (GPX4, GPX3, GPX6, GPX2, GPX1))
93. 5-HETE is linked to 5-HETE (From intracellular part to the plasma)
94. PGG2 -> PGH2 (catalysed by PTGS1, PTGS2)
95. F2-Isoprostane -> MDA (dashed line; is composed of)
96. F2-Isoprostane stimulates PTGS2
97. F2-Isoprostane -> 8-Isoprostaglandin F2a (dashed line; is composed of)
98. F2-Isoprostane is linked to F2-Isoprostane (From intracellular part to the plasma)
99. MDA -> F2-Isoprostane (dashed line; is composed of)
100. MDA is linked to MDA (From intracellular part to the plasma)
101. Linoleic acid => Arachidonic acid
102. Linoleic acid => DGLA
103. Linoleic acid is linked to Linoleic acid (From intracellular part to the plasma)
104. DGLA -> PGE1 (catalysed by PTGS2)
105. PGE1 is linked to PGE1 (From intracellular part to the plasma)
106. EPA -> PGH3 (catalysed by PTGS2, PTGS1)
107. EPA is linked to EPA (From intracellular part to the plasma)
108. ALA is linked to ALA (From intracellular part to the plasma)
109. DHA is linked to DHA (From intracellular part to the plasma)
110. DPA is linked to DPA (From intracellular part to the plasma)
111. oxLDL is linked to oxLDL (From intracellular part to the plasma)
112. TXNRD1 is linked to TXNRD1 (From intracellular part to the plasma)
113. Ascorbic acid stimulates a-Tocopherol
114. Ascorbic acid => Dehydroascorbic acid
115. Ascorbic acid => Ascorbate
116. Ascorbic acid -> ROS (dashed line; Negative effect)
117. Ascorbic acid is linked to Ascorbic acid (From intracellular part to the plasma)
118. a-Tocopherol -> ROS (dashed line; Negative effect)
119. a-Tocopherol -| ALOX5
120. a-Tocopherol -| PTGS2
121. a-Tocopherol is linked to a-Tocopherol (From intracellular part to the plasma)
122. Dehydroascorbic acid -> Ascorbate (catalysed by (TXNRD1, TXNRD2, TXNRD3); stimulated by Trx-S2 (TXN))
123. Dehydroascorbic acid is linked to Dehydroascorbic acid (From intracellular part to the plasma)
124. Ascorbate stimulates ROS
125. Trx-S2 (TXN) + NADPH -> Trx-(SH)2 (TXN) + NADP+ (catalysed by (TXNRD1, TXNRD2, TXNRD3); reduction)
126. Trx-S2 (TXN) stimulates (PRDX5, PRDX1, PRDX4, PRDX3, PRDX2)
127. Iodine is required for Triiodothyronine (T3)
128. Iodine is required for Thyroxine (T4)
129. Iodine is required for R-Triiodothyronine (rT3)
130. Iodine is linked to Iodine (From intracellular part to the plasma)
131. Triiodothyronine (T3) is linked to Triiodothyronine (T3) (From intracellular part to the plasma)
132. Thyroxine (T4) -> Triiodothyronine (T3) (catalysed by DIO2, DIO1)
133. Thyroxine (T4) -> R-Triiodothyronine (rT3) (catalysed by DIO3, DIO1)
134. Thyroxine (T4) is linked to Thyroxine (T4) (From intracellular part to the plasma)
135. R-Triiodothyronine (rT3) is linked to R-Triiodothyronine (rT3) (From intracellular part to the plasma)
136. PRDX5 -> ROS (dashed line; Negative effect)
137. Lipoic acid + NADPH -> Dihydrolipoate + NADP+ (catalysed by (TXNRD1, TXNRD2, TXNRD3); reduction)
138. Lipoic acid is linked to Lipoic acid (From intracellular part to the plasma)
139. Dihydrolipoate -> ROS (dashed line; Negative effect)
140. GSH binds SelW
141. GSH binds Leukotriene A4
142. GSH -> GSSG (catalysed by GPX6)
143. GSH is linked to GSH (From intracellular part to the plasma)
144. GSSG + NADPH -> GSH + NADP+ (catalysed by GSR; acted on by INS, LDL; with LDLR, INSR)
145. Calcium is linked to Calcium (From intracellular part to the plasma)
146. Ca++ metabolism -> SelN (SELENON) (dashed line; is composed of)
147. XDH stimulates ROS
148. Hypoxanthine -> Xanthine (catalysed by XDH)
149. Hypoxanthine is linked to Hypoxanthine (From intracellular part to the plasma)
150. Xanthine -> Uric acid (catalysed by XDH; requires FAD)
151. Uric acid -> ROS (dashed line; Negative effect)
152. Uric acid stimulates (SOD3, SOD1, SOD2)
153. Uric acid is linked to Uric acid (From intracellular part to the plasma)
154. Iron is required for ALOX15B
155. Iron is required for ALOX5
156. Iron is required for Heme
157. Iron is linked to Iron (From intracellular part to the plasma)
158. Heme binds MPO
159. Heme binds CAT
160. Heme binds CBS
161. MPO is linked to MPO (From intracellular part to the plasma)
162. PGF2a is linked to PGF2a (From intracellular part to the plasma)
163. PGD2 is linked to PGD2 (From intracellular part to the plasma)
164. Thromboxane A2 => Thromboxane B2
165. Thromboxane B2 is linked to Thromboxane B2 (From intracellular part to the plasma)
166. PGE2 is linked to PGE2 (From intracellular part to the plasma)
167. PGI2 is linked to PGI2 (From intracellular part to the plasma)
168. Manganese binds SOD2
169. Manganese is linked to Manganese (From intracellular part to the plasma)
170. GPX2 -| PTGS2 (inhibition through the reduction of lipid hydroperoxides essential for the activation of COX-2)
171. ALOX5AP stimulates ALOX5
172. ALOX5AP binds Arachidonic acid
173. GPX3 is linked to GPX3 (From intracellular part to the plasma)
174. Copper binds SOD1
175. Copper is linked to Copper (From intracellular part to the plasma)
176. SERPINA3 -> ROS (dashed line; Negative effect)
177. SERPINA3 -| LDLR
178. SERPINA3 is linked to SERPINA3 (From intracellular part to the plasma)
179. NADPH is linked to NADPH (From intracellular part to the plasma)
180. SOD3 is linked to SOD3 (From intracellular part to the plasma)
181. Riboflavin + ATP => FMN + ADP (catalysed by RFK)
182. FMN + ATP => FAD + ADP (catalysed by FLAD1)
183. FAD is required for GSR (cleaved by Sep15 (LOC119881455))
184. O₂-radical (aka Hyperoxid or superoxide) -> H₂O₂ (catalysed by (SOD3, SOD1, SOD2))
185. H₂O₂ -> H₂O
186. H₂O₂ -> O₂ (catalysed by CAT; PMID 10842581)
187. H₂O₂ -> HOCl (catalysed by MPO; requires Chlorine; bound by NO)
188. Chlorine is linked to Chlorine (From intracellular part to the plasma)
189. Lipid peroxidation -> O₂ (dashed line; is composed of)
190. Leukotriene C4 is linked to Leukotriene C4 (From intracellular part to the plasma)
191. Leukotriene D4 is linked to Leukotriene D4 (From intracellular part to the plasma)
192. Leukotriene E4 -> Leukotriene F4 (catalysed by GGT1)
193. Leukotriene E4 is linked to Leukotriene E4 (From intracellular part to the plasma)
194. LDL => oxLDL (stimulated by MPO; inhibited by a-Tocopherol; promoted by (GPX4, GPX3, GPX6, GPX2, GPX1))
195. LDL is linked to LDL (From intracellular part to the plasma)
196. APOA1 => APOA1 (catalysed by MPO)
197. APOA1 -> HDL/APOA1 (bound by HDL)
198. APOA1 is linked to APOA1 (From intracellular part to the plasma)
199. HDL/APOA1 => HDL-C (bound by Cholesterol; stimulated by ABCA1)
200. HDL-C is linked to HDL-C (From intracellular part to the plasma)
201. SAA1 (LOC403585) -> HDL/SAA (bound by HDL)
202. HDL/SAA => HDL-C (stimulated by SCARB1, ABCA1)
203. SAA1 (LOC403585) -> HDL/SAA
204. SAA3 -> HDL/SAA
205. APOB -> VLDL/APOB (bound by VLDL)
206. APOB is linked to APOB (From intracellular part to the plasma)
207. VLDL/APOB => VLDL-TAG (bound by TAG)
208. VLDL-TAG is linked to VLDL-TAG (From intracellular part to the plasma)
209. NO is linked to NO (From intracellular part to the plasma)
210. HDL is linked to HDL (From intracellular part to the plasma)
211. Niacinamide -> Niacin (catalysed by Nicotinamidase)
212. Niacin => NADP+
213. NADP+ is linked to NADP+ (From intracellular part to the plasma)
214. Cholesterol is linked to Cholesterol (From intracellular part to the plasma)
215. Nitrotyrosine is linked to Nitrotyrosine (From intracellular part to the plasma)
216. RNS -> (NO, HNO₂, NO₂, ONOO-/ONOOH) (dashed line; is composed of)
217. PMP -> Pyridoxal 5'-phosphate (catalysed by PNPO; requires FMN)
218. Pyridoxal 5'-phosphate is required for KYNU
219. Pyridoxal 5'-phosphate is required for CBS
220. Pyridoxal 5'-phosphate is linked to Pyridoxal 5'-phosphate (From intracellular part to the plasma)
221. TAG is linked to TAG (From intracellular part to the plasma)
222. Zinc binds (SOD3, SOD1, SOD2)
223. Zinc binds MSRB1
224. Zinc is linked to Zinc (From intracellular part to the plasma)
225. 5,10-Methylene-THF + NADPH -> 5-methyl-THF + NADP+ (catalysed by MTHFR; requires FAD)
226. 5-methyl-THF -> THF (catalysed by MTR)
227. Vitamin B12 is required for MTR
228. Vitamin B12 is linked to Vitamin B12 (From intracellular part to the plasma)
229. Kynurenine + NADPH -> Hydroxykynurenine + NADP+ (catalysed by KMO; requires FAD)
230. Folate metabolism -> MTHFR (dashed line; is composed of)
231. 8-OHdG is linked to 8-OHdG (From intracellular part to the plasma)
232. Homocysteine -> Methionine (catalysed by MTR)
233. Homocysteine -> Cystathionine (catalysed by CBS; requires Serine)
234. Homocysteine stimulates F7
235. Homocysteine is linked to Homocysteine (From intracellular part to the plasma)
236. Methionine => Methionine sulfoxide (stimulated by ROS (itself requires (H₂O₂, O₃, HOCl, O₂-radical (aka Hyperoxid or superoxide))); oxidation)
237. Methionine is linked to Methionine (From intracellular part to the plasma)
238. Methionine sulfoxide -> Methionine (catalysed by MSRB1; reduction)
239. Cystathionine -> Cysteine (catalysed by CTH)
240. Cysteine is linked to Cysteine (From intracellular part to the plasma)
241. F7 stimulates F2
242. F7 is linked to F7 (From intracellular part to the plasma)
243. F2 is linked to F2 (From intracellular part to the plasma)
244. Folic acid is linked to Folic acid (From intracellular part to the plasma)
245. Serine is linked to Serine (From intracellular part to the plasma)
246. FGA:Fibrinogen:FGB:FGG complex -> Fibrin (catalysed by F2)
247. Fibrin -> D-dimer (catalysed by PLG)
248. Fibrin is linked to Fibrin (From intracellular part to the plasma)
249. D-dimer is linked to D-dimer (From intracellular part to the plasma)
250. SERPINE1 -| tPA
251. SERPINE1 is linked to SERPINE1 (From intracellular part to the plasma)
252. tPA stimulates PLG
253. tPA is linked to tPA (From intracellular part to the plasma)
254. PLG is linked to PLG (From intracellular part to the plasma)
255. Leukotriene B4 is linked to Leukotriene B4 (From intracellular part to the plasma)
256. INS is linked to INS (From intracellular part to the plasma)
257. 8-Isoprostaglandin F2a is linked to 8-Isoprostaglandin F2a (From intracellular part to the plasma)

Also drawn, without a connecting line: O₃; NO₂; ONOO-/ONOOH; HNO₂; ICAM1

Gene products (81): FGA, RELA, PTGS2, PTGS1, NFKB1, NFKB2, MTR, TXNRD1, CBS, KMO, MPO, CAT, F7, F2, tPA, SERPINE1, PLG, GGT1, GPX4, TXNRD2, XDH, PRDX5, ALOX5, ALOX15B, MSRB1, SOD3, PRDX1, RFK, GPX3, CTH, PNPO, SELENOK, LOC119881455, GPX6, GPX2, SELENOP, TXN, PRDX4, GPX1, MTHFR, SEPHS2, SELENOO, SELENON, DIO2, SELENOT, SELENOM, DIO3, DIO1, SELENOV, SELENOI, SELENOS, SOD1, PRDX3, GSR, APOA1, APOB, LDLR, LOC403585, SCARB1, ABCA1, SERPINA3, PRDX2, SOD2, ICAM1, IFNG, TNF, ALB, INS, IL1B, INSR, CRP, CCL2, ALOX5AP, IL6, HBA1, SelW, KYNU, TXNRD3, FLAD1, FGB, FGG

Small molecules: Lipoxin A4, PGD2, Arachidonic acid, PGE1, Thromboxane B2, Lipoxin B4, Thromboxane A2, Linoleic acid, a-Tocopherol, F2-Isoprostane, DHA, 8-Isoprostaglandin F2a, PGI2, PGE2, MDA, PGF2a, ALA, EPA, DGLA, DPA, PGH3, PGG2, PGH2, PGE3, Kynurenine, Iodine, R-Triiodothyronine (rT3), Triiodothyronine (T3), 15-HETE, Thyroxine (T4), 5-HPETE, 5,6-Epoxytetraene, 5-HETE, NADP+, Uric acid, Cysteine, H₂O₂, Copper, Vitamin B12, 5,10-Methylene-THF, Tryptophan, 5-methyl-THF, H₂O, Niacinamide, Heme, NADPH, Lipoic acid, Manganese, FAD, Methionine sulfoxide, Dehydroascorbic acid, Leukotriene A4, THF, Hydroxykynurenine, Folic acid, Selenium, GSH, Calcium, Methionine, FMN, Selenocysteine, Selenide, Selenophosphate, Leukotriene C4, Ascorbic acid, Homocysteine, ROS, RNS, Pyridoxal 5'-phosphate, Serine, Iron, Hypoxanthine, VLDL, LDL, Cholesterol, HDL, VLDL-TAG, HDL-C, TAG, oxLDL, HDL/APOA1, HDL/SAA, VLDL/APOB, O₂, 8-OHdG, ADP, Leukotriene D4, Chlorine, Cystathionine, Dihydrolipoate, ATP, Zinc, GSSG, Niacin, Leukotriene B4, Quinolinic Acid, PMP, NO, O₃, HNO₂, NO₂, HOCl, Fibrin, Riboflavin, Ascorbate, O₂-radical (aka Hyperoxid or superoxide), Xanthine, Nitrotyrosine, ONOO-/ONOOH, Leukotriene E4, Leukotriene F4, Glucose, Fructosamine

Diagram labels: LEGEND; Inflammation and immune response; Micronutrients; Selenoproteins; Oxidative stress; Enzymes; Other proteins; Metabolic stress; Cofactors; Metabolites; Transcription factor; Process or metabolism involved in Se Pathway; Overarching process; Selenium status; Catalysis; Reaction; Conversion; Cofactor conversion; Necessary stimulation; Stimulation; Inhibition; Glutathione metabolism; Binding; Cleavage; Negative Effect; ER protein folding; is composed of; From intracellular part to the plasma; Biomarker for; NAD+ metabolism; Leukotriene metabolism; Lipoprotein melabolism; Tryptophan metabolism; Protein tyrosine nitration; Prostaglandins metabolism; Glycogenesis; DNA oxidation; Intracellular; Status; Plasma
Notes on components:
- PGD2: Prostaglandin D2
- PGE1: Prostaglandin E1
- DHA: Docosahexaenoic acid
- PGI2: Prostaglandin I2
- PGE2: Prostaglandin E2
- RELA: nuclear factor of kappa light polypeptide gene enhancer in B-cells 3, p65
- MDA: Malondialdehyde
- PGF2a: Prostaglandin F2a
- PTGS2: Cyclooxygenase 2
- PTGS2: COX-2 inducible
- PTGS1: Cyclooxygenase 1
- PTGS1: COX-1 constitutive
- ALA: Alpha-Linolenic acid
- EPA: Eicosapentaenoic acid
- DGLA: Dihomo-gamma-linolenic acid
- DGLA: 8,11,14-Eicosatrienoic acid
- NFKB1: nuclear factor NF-kappa-B p50 subunit
- DPA: Docosapentaenoic acid
- PGH3: Prostaglandin H3
- PGG2: Prostaglandin G2
- NFKB2: nuclear factor of kappa light polypeptide gene enhancer in B-cells 2
- PGH2: Prostaglandin H2
- PGE3: Prostaglandin E3
- MTR: 5-methyltetrahydrofolate-homocysteine methyltransferase
- TXNRD1: Selenoprotein-thioredoxin reductase 1
- CBS: cystathionine-beta-synthase
- KMO: kynurenine 3-hydroxylase
- R-Triiodothyronine (rT3): Reverse triiodothyronine
- 15-HETE: 15S-hydroxy-5Z,8Z,11Z,13E-eicosatetraenoic acid
- 5-HPETE: 5(S)-Hydroperoxyeicosatetraenoic acid
- 5-HETE: 5-hydroxyeicosatetraenoic acid
- NADP+: Nicotinamide adenine dinucleotide phosphate-Oxidized
- MPO: Myeloperoxidase
- F7: coagulation factor VII (serum prothrombin conversion accelerator)
- F2: coagulation factor II (thrombin)
- tPA: plasminogen activator, tissue
- SERPINE1: Serpin peptidase inhibitor, clade E (nexin, plasminogen activator inhibitor type 1), member 1
- GGT1: gamma-glutamyltransferase 1
- GPX4: Selenoprotein-glutathione peroxidase 4
- TXNRD2: Selenoprotein-thioredoxin reductase 2
- PRDX5: peroxiredoxin 5
- H₂O₂: Hydrogen peroxide
- ALOX5: EC 1.13.11.34
- ALOX5: arachidonate 5-lipoxygenase
- ALOX15B: EC 1.13.11.33
- ALOX15B: arachidonate 15-lipoxygenase, type B
- 5,10-Methylene-THF: 5,10-Methylenetetrahydrofolate
- MSRB1: Selenoprotein-selenoprotein X
- 5-methyl-THF: 5-methyltetrahydrofolate
- SOD3: superoxide dismutase 3, extracellular
- PRDX1: peroxiredoxin 1
- RFK: riboflavin kinase
- H₂O: Glutathione disulfide
- GPX3: Selenoprotein-glutathione peroxidase 3
- CTH: cystathionase
- PNPO: pyridoxamine 5'-phosphate oxidase
- NADPH: Nicotinamide adenine dinucleotide phosphate-Reduced
- FAD: Flavin adenine dinucleotide
- THF: Tetrahydrofolic acid
- SELENOK: Selenoprotein-selenoprotein K
- Sep15 (LOC119881455): Selenoprotein-15 kDa selenoprotein
- GPX6: Selenoprotein-glutathione peroxidase 6
- Nicotinamidase: Catalysis of the reaction: nicotinamide + H2O = nicotinate + NH3 GO:0008936
- FMN: Flavin Mononucleotide
- GPX2: Selenoprotein-glutathione peroxidase 2
- SELENOP: Selenoprotein-selenoprotein P
- Trx-S2 (TXN): oxidized thioredoxin
- PRDX4: peroxiredoxin 4
- GPX1: Selenoprotein-glutathione peroxidase 1
- ROS: reactive oxygen species
- RNS: reactive nitrogen species
- MTHFR: 5,10-methylenetetrahydrofolate reductase
- SelH: Selenoprotein-selenoprotein H-chromosome 11 open reading frame 31
- SEPHS2: Selenoprotein-selenophosphate synthetase 2
- SELENOO: Selenoprotein-selenoprotein O
- SELENOO: Unknown function
- SelN (SELENON): Selenoprotein-selenoprotein N, 1
- DIO2: Selenoprotein-deiodinase, iodothyronine, type II
- SELENOT: Selenoprotein-selenoprotein T
- SELENOM: Selenoprotein-selenoprotein M
- DIO3: Selenoprotein-deiodinase, iodothyronine type III
- DIO1: Selenoprotein-deiodinase, iodothyronine, type I
- SelV (SELENOV): Selenoprotein-selenoprotein V
- SelV (SELENOV): Unknown function
- SELENOI: Selenoprotein-selenoprotein I
- SELENOI: Unknown function
- SELENOS: Selenoprotein-selenoprotein S
- SOD1: superoxide dismutase 1, soluble
- PRDX3: peroxiredoxin 3
- GSR: glutathione reductase
- APOA1: apolipoprotein A-I
- APOB: apolipoprotein B
- LDLR: low density lipoprotein receptor
- VLDL: very-low-density lipoprotein
- LDL: low-density lipoprotein
- SAA1 (LOC403585): serum amyloid A4, constitutive
- SCARB1: scavenger receptor class B, member 1
- ABCA1: ATP-binding cassette, sub-family A (ABC1), member 1
- APOA1: Nitrotyrosinated apolipoprotein A-I
- SERPINA3: alpha-1-antichymotrypsin
- SERPINA3: serpin peptidase inhibitor, clade A (alpha-1 antiproteinase, antitrypsin), member 3
- HDL: high-density lipoprotein
- VLDL-TAG: very-low-density lipoprotein-triglyceride
- VLDL-TAG: Triglyceride transport
- SAA1 (LOC403585): serum amyloid A2
- HDL-C: high-density lipoprotein cholesterol
- HDL-C: Cholesterol transport
- TAG: Triacylglycerol
- SAA1 (LOC403585): serum amyloid A1
- SAA3: serum amyloid A3 pseudogene
- oxLDL: oxidized low-density lipoprotein
- HDL/APOA1: high-density lipoprotein
- HDL/APOA1: ApoA-I is present on the majority of HDL particles and constitutes aprox 70% of the apolipoprotein content of HDL particles
- HDL/SAA: high-density lipoprotein
- HDL/SAA: SAA circulates in plasma as a constituent of high density lipoproteins (HDL).
- VLDL/APOB: very-low-density lipoprotein
- VLDL/APOB: The VLDL is produced in the liver, contains one molecule of apoB100
- 8-OHdG: 8-Hydroxy-deoxyguanosine
- PRDX2: peroxiredoxin 2
- ADP: Adenosine diphosphate
- SOD2: superoxide dismutase 2, mitochondrial
- ATP: Adenosine triphosphate
- GSSG: Glutathione disulfide
- PMP: Pyridoxamine 5'-phosphate
- NO₂: Nitrogen dioxide
- ICAM1: soluble intercellular adhesion molecule 1
- IFNG: interferon, gamma
- TNF: tumor necrosis factor (TNF superfamily, member 2)
- HbA1c: Glycated hemoglobin
- IL1B: interleukin 1, beta
- INSR: Insulin receptor
- HBB: hemoglobin, beta
- CRP: C-reactive protein, pentraxin-related
- CCL2: chemokine (C-C motif) ligand 2
- ALOX5AP: arachidonate 5-lipoxygenase-activating protein
- IL6: interleukin 6 (interferon, beta 2)
- HBA1: hemoglobin, alpha 1
- SelW: Selenoprotein-selenoprotein W
- Trx-(SH)2 (TXN): reduced thioredoxin
- ONOO-/ONOOH: Peroxynitrite
- TXNRD3: Selenoprotein-thioredoxin reductase 3
- FLAD1: FAD1 flavin adenine dinucleotide synthetase homolog (S. cerevisiae)
Literature for components:
- Lipoxin A4: PMID 9112289
- PGD2: PMID 18420277, 12627223
- Arachidonic acid: PMID 18761324, 10471130, 2448410, 9737710, 18522490
- PGE1: PMID 9627909, 11939906
- Thromboxane B2: PMID 3790723
- Lipoxin B4: PMID 9112289
- Thromboxane A2: PMID 3790723, 18420277, 12432933
- Linoleic acid: PMID 10471130, 2448410
- a-Tocopherol: PMID 17439363, 2992548, 11121721, 9730949, 11325678, 17311055
- Arachidonic acid: PMID 18761324
- F2-Isoprostane: PMID 18522490
- DHA: PMID 19660687, 19825219
- 8-Isoprostaglandin F2a: PMID 18522490
- PGI2: PMID 18420277
- PGE2: PMID 18420277
- MDA: PMID 10064852
- PGE2: PMID 18420277, 12432931
- a-Tocopherol: PMID 17439363, 2992548, 11121721, 9730949, 11325678
- PGF2a: PMID 18420277
- PTGS2: PMID 9737710, 11413152, 17081103, 16413410, 18479189, 15780594, 11121721, 9730949, 18522490, 15317910, 11939906
- PTGS1: PMID 9737710, 11413152, 15780594, 15317910
- ALA: PMID 19660687
- PGF2a: PMID 18420277, 12432932
- EPA: PMID 15780594
- PGD2: PMID 18420277
- DGLA: PMID 9627909, 11939906
- DPA: PMID 19825219
- PGH3: PMID 15780594, 218223
- PGG2: PMID 15317910
- PGH2: PMID 9737710
- PGE3: PMID 15780594
- Kynurenine: PMID 6371429
- MTR: PMID 9587024, 19450180
- CBS: PMID 17534535, 9587024
- Iodine: PMID 17016550
- KMO: PMID 6371429
- R-Triiodothyronine (rT3): PMID 17508906, 15925209
- Triiodothyronine (T3): PMID 17508906, 17016550
- 15-HETE: PMID 18761324, 9112289
- Thyroxine (T4): PMID 17508906, 17016550
- 5-HPETE: PMID 9584338, 1848655, 18761324
- 5,6-Epoxytetraene: PMID 9112289
- R-Triiodothyronine (rT3): PMID 17508906, 17016550
- 15-HETE: PMID 18761324
- Triiodothyronine (T3): PMID 17508906, 15925209
- 5-HETE: PMID 9584338, 1848655, 18761324
- Thyroxine (T4): PMID 17508906, 15925209
- MPO: PMID 15689384, 16698314, 16430221, 11090610
- CAT: PMID 10842581, 18498226
- MPO: PMID 15689384
- Uric acid: PMID 12231557, 8325534
- F7: PMID 19674315, 10653827
- F2: PMID 15837518, 19674315
- tPA: PMID 11460480
- SERPINE1: PMID 11460480
- PLG: PMID 11460480
- GGT1: PMID 6122208
- XDH: PMID 8325534, 11861418
- ALOX5: PMID 8440384, 9442035, 9112289, 16413410, 11325678
- ALOX15B: PMID 18761324, 8617728
- Vitamin B12: PMID 19403638, 3046314
- MSRB1: PMID 15680219, 15680232
- Tryptophan: PMID 14704851, 6371429
- RFK: PMID 14580199
- CTH: PMID 9587024
- PNPO: PMID 18680158
- Heme: PMID 18498226, 10842581, 17534535, 12432933, 18032380
- Lipoic acid: PMID 8769129
- FAD: PMID 11761328
- Methionine sulfoxide: PMID 15680219
- Dehydroascorbic acid: PMID 9278416, 18938145
- Leukotriene A4: PMID 6311078, 12895592
- Hydroxykynurenine: PMID 6371429
- Folic acid: PMID 19450180
- Selenium: PMID 16887964
- SELENOK: PMID 16962588
- Sep15 (LOC119881455): PMID 9535873, 16174820, 17365173
- GSH: PMID 19464347
- Nicotinamidase: PMID 14704851
- Calcium: PMID 12895592
- Methionine: PMID 15680219
- FMN: PMID 11761328
- Selenocysteine: PMID 17508906, 18757362
- Selenide: PMID 17508906, 18757362
- Selenophosphate: PMID 17508906, 18757362
- Leukotriene C4: PMID 12895592, 6122208
- GPX3: PMID 10569628
- Dehydroascorbic acid: PMID 9278416
- SELENOP: PMID 12730456
- Trx-S2 (TXN): PMID 8769129, 11264458, 9278416
- Ascorbic acid: PMID 18938145
- ROS: PMID 14726604, 10842581, 15680219, 12062442, 16962588, 19268692, 18938145, 7649494, 8325534, 11861418, 17439363, 18522490, 18198219, 19557870, 19747065, 16319061, 17526492, 17389926, 15063746, 1848582, 18656701
- RNS: PMID 10842581, 19415921
- MTHFR: PMID 19450180
- Homocysteine: PMID 10653827
- SelH: PMID 17526492, 17389926
- SEPHS2: PMID 17508906, 8986768
- SELENOO: PMID 12775843
- SelN (SELENON): PMID 12775843, 19769461, 19557870
- DIO2: PMID 17508906, 17016550, 11716958
- SELENOT: PMID 12775843, 18198219
- SELENOM: PMID 11839807, 19747065, 16319061
- SELENOP: PMID 12730456, 19268692, 10705969, 18424738
- DIO3: PMID 17508906, 17016550
- DIO1: PMID 17508906, 17016550
- SelV (SELENOV): PMID 12775843
- SELENOI: PMID 12775843
- SELENOS: PMID 15215856, 15063746, 16574427
- Pyridoxal 5'-phosphate: PMID 6371429
- Iron: PMID 12895592
- GSR: PMID 17912575
- APOA1: PMID 15976321
- APOB: PMID 17511631
- LDLR: PMID 10048303
- VLDL: PMID 17511631, 18927507
- LDL: PMID 18987785, 16698314, 9075838, 17960332, 17311055
- SAA1 (LOC403585): PMID 15976321, 4086942
- SCARB1: PMID 16120612
- ABCA1: PMID 15976321, 16120612
- Cholesterol: PMID 15976321
- APOA1: PMID 15314690
- SERPINA3: PMID 10048303, 1848582, 11878747
- HDL: PMID 15976321
- VLDL-TAG: PMID 17511631
- HDL-C: PMID 15976321
- TAG: PMID 17511631
- SAA3: PMID 15976321, 4086942
- oxLDL: PMID 18987785, 16698314, 9075838, 17960332
- HDL/APOA1: PMID 15976321
- HDL/SAA: PMID 15976321, 4086942, 16120612
- oxLDL: PMID 18987785, 16698314, 9075838, 17960332, 17311055
- LDL: PMID 18987785, 16698314, 9075838, 17960332
- VLDL/APOB: PMID 17511631
- O₂: PMID 10064852
- 8-OHdG: PMID 2602371
- Leukotriene D4: PMID 6122208
- Dihydrolipoate: PMID 8769129, 7649494
- Leukotriene B4: PMID 6311078, 12895592
- Leukotriene B4: PMID 6311078
- Quinolinic Acid: PMID 14704851, 6371429
- NO: PMID 11090610, 16430221
- GSH: PMID 19464347, 6311078, 17526492
- ICAM1: PMID 15704532, 16202558, 14677018
- D-dimer: PMID 11460480, 19413181
- IFNG: PMID 18424738
- TNF: PMID 16574427, 14642406, 16202558, 18656701
- HbA1c: PMID 11307174
- IFNG: PMID 11716958
- ALB: PMID 19024248
- INS: PMID 9368067, 17049925, 17392543, 17713401
- Fibrin: PMID 15837518, 11460480
- IL1B: PMID 16574427, 14642406, 10705969
- INSR: PMID 9368067, 17049925
- HBB: PMID 11307174
- TNF: PMID 16574427
- CRP: PMID 19803417, 17960332, 17311055, 15704532
- IL1B: PMID 16574427
- IFNG: PMID 11716958, 10705969, 16202558
- CCL2: PMID 18424738, 18656701
- INS: PMID 9368067, 17049925, 17392543, 17713401, 18927507
- ALOX5AP: PMID 8440384
- IL6: PMID 11716958, 19803417, 11251339
- IL6: PMID 11716958
- Fibrinogen: PMID 11251339
- HBA1: PMID 11307174
- SelW: PMID 19464347, 11215511, 12062442
- Riboflavin: PMID 19403631
- SOD3: PMID 18617006
- TXNRD1: PMID 11264458
- Ascorbate: PMID 18938145, 9278416
- KYNU: PMID 6371429
- Trx-(SH)2 (TXN): PMID 8769129, 11264458
- Nitrotyrosine: PMID 19415921
- Leukotriene E4: PMID 6122208
- Leukotriene F4: PMID 6300970, 6122208
- Glucose: PMID 17713401, 11307174
- Fructosamine: PMID 19024248
- FLAD1: PMID 14580199, 19375431
- Ascorbic acid: PMID 18938145, 2992548, 17439363
References:
- Schnurr K et al. (1996) The selenoenzyme phospholipid hydroperoxide glutathione peroxidase controls the activity of the 15-lipoxygenase with complex substrates and preserves the specificity of the oxygenation products. J Biol Chem. PMID 8617728
- Hoey L et al. (2009) Studies of biomarker responses to intervention with riboflavin: a systematic review. Am J Clin Nutr. PMID 19403631
- Franken PA et al. (1992) Purification and characterization of a mutant human platelet phospholipase A2 expressed in Escherichia coli. Cleavage of a fusion protein with cyanogen bromide. Eur J Biochem. PMID 1730245
- Johnson KR et al. (2003) Role of human sphingosine-1-phosphate phosphatase 1 in the regulation of intra- and extracellular sphingosine-1-phosphate levels and cell viability. J Biol Chem. PMID 12815058
- Molnar J et al. (2008) Serum selenium concentrations correlate significantly with inflammatory biomarker high-sensitive CRP levels in Hungarian gestational diabetic and healthy pregnant women at mid-pregnancy. Biol Trace Elem Res. PMID 17960332
- Chen Y et al. (1998) Expression and characterization of human group V phospholipase A2. Biochim Biophys Acta. PMID 9767110
- Banning A et al. (2008) GPx2 counteracts PGE2 production by dampening COX-2 and mPGES-1 expression in human colon cancer cells. Antioxid Redox Signal. PMID 18479189
- Steinbrenner H et al. (2009) Protection against reactive oxygen species by selenoproteins. Biochim Biophys Acta. PMID 19268692
- Leung DW et al. (1998) Molecular cloning of two alternatively spliced forms of human phosphatidic acid phosphatase cDNAs that are differentially expressed in normal and tumor cells. DNA Cell Biol. PMID 9570154
- Itabe H (2009) Oxidative modification of LDL: its pathological role in atherosclerosis. Clin Rev Allergy Immunol. PMID 18987785
- Eklund CM (2009) Proinflammatory cytokines in CRP baseline regulation. Adv Clin Chem. PMID 19803417
- Peters-Golden M et al. (2003) 5-lipoxygenase and FLAP. Prostaglandins Leukot Essent Fatty Acids. PMID 12895592
- Heirman I et al. (2006) Blocking tumor cell eicosanoid synthesis by GP x 4 impedes tumor growth and malignancy. Free Radic Biol Med. PMID 16413410
- Kilpatrick L et al. (1991) Inhibition of human neutrophil superoxide generation by alpha 1-antichymotrypsin. J Immunol. PMID 1848582
- Cheng JB et al. (2003) Molecular genetics of 3beta-hydroxy-Delta5-C27-steroid oxidoreductase deficiency in 16 patients with loss of bile acid synthesis and liver disease. J Clin Endocrinol Metab. PMID 12679481
- Cipollone F et al. (2008) Cyclooxygenase and prostaglandin synthases in atherosclerosis: recent insights and future perspectives. Pharmacol Ther. PMID 18420277
- Murakami M et al. (2002) Prostaglandin E synthase. Prostaglandins Other Lipid Mediat. PMID 12432931
- Klebanoff SJ (2005) Myeloperoxidase: friend and foe. J Leukoc Biol. PMID 15689384
- Marnett LJ (1999) Lipid peroxidation-DNA damage by malondialdehyde. Mutat Res. PMID 10064852
- Denis D et al. (1982) Synthesis and biological activities of leukotriene F4 and leukotriene F4 sulfone. Prostaglandins.. PMID 6300970
- Lijnen HR (2001) Elements of the fibrinolytic system. Ann N Y Acad Sci. PMID 11460480
- Jackowski S et al. (2005) CTP: Phosphocholine cytidylyltransferase: paving the way from gene to membrane. J Biol Chem. PMID 15536089
- Watanabe K (2002) Prostaglandin F synthase. Prostaglandins Other Lipid Mediat. PMID 12432932
- Kwak SE et al. (2009) Pyridoxine 5'-phosphate oxidase, not pyridoxal kinase, involves in long-term potentiation induction in the rat dentate gyrus. Hippocampus. PMID 18680158
- Yang P et al. (2004) Formation and antiproliferative effect of prostaglandin E(3) from eicosapentaenoic acid in human lung cancer cells. J Lipid Res. PMID 14993240
- Korotkov KV et al. (2002) Mammalian selenoprotein in which selenocysteine (Sec) incorporation is supported by a new form of Sec insertion sequence element. Mol Cell Biol. PMID 11839807
- Momoi T et al. (1982) Substrate-specificities of acid and alkaline ceramidases in fibroblasts from patients with Farber disease and controls. Biochem J. PMID 6814427
- Guan ZZ et al. (1999) Activity of phosphatidylethanolamine-N-methyltransferase in brain affected by Alzheimer's disease. Neurochem Int. PMID 10100195
- Hussein O et al. (1997) Dietary selenium increases cellular glutathione peroxidase activity and reduces the enhanced susceptibility to lipid peroxidation of plasma and low-density lipoprotein in kidney transplant recipients. Transplantation. PMID 9075838
- Maccarrone M et al. (2001) Vitamin E suppresses 5-lipoxygenase-mediated oxidative stress in peripheral blood mononuclear cells of hemodialysis patients regardless of administration route. Am J Kidney Dis. PMID 11325678
- Needleman P et al. (1979) Triene prostaglandins: prostacyclin and thromboxane biosynthesis and unique biological properties. Proc Natl Acad Sci U S A. PMID 218223
- Brigelius-Flohé R (1999) Tissue-specific functions of individual glutathione peroxidases. Free Radic Biol Med. PMID 10569628
- Hosaka K et al. (1992) Cloning of a human choline kinase cDNA by complementation of the yeast cki mutation. FEBS Lett. PMID 1618328
- Waterham HR et al. (2001) Mutations in the 3beta-hydroxysterol Delta24-reductase gene cause desmosterolosis, an autosomal recessive disorder of cholesterol biosynthesis. Am J Hum Genet. PMID 11519011
- Paul P et al. (1996) Purification and characterization of UDP-glucose:ceramide glucosyltransferase from rat liver Golgi membranes. J Biol Chem. PMID 8567691
- Faust JR et al. (1979) Squalene synthetase activity in human fibroblasts: regulation via the low density lipoprotein receptor. Proc Natl Acad Sci U S A. PMID 228272